Gluconeogenesis in Halarchaeum acidiphilum MH1-52-1

Class: Carbohydrate biosynthesis. Proteins placed by automatic annotation (unreviewed entries).

Member: pyruvate, water dikinase (EC 2.7.9.2). Genes: MBEHAL_0481 (U2YDG4)
  pyruvate + ATP + H2O = phosphoenolpyruvate + AMP + phosphate + 2 H(+) [RHEA:11364]
Member: glucose-6-phosphate isomerase (EC 5.3.1.9). Genes: pgi (MBEHAL_0995, U2YT98)
  alpha-D-glucose 6-phosphate = beta-D-fructose 6-phosphate [RHEA:11816]
Member: triose-phosphate isomerase (EC 5.3.1.1). Genes: tpiA (MBEHAL_1208, U3ACE7)
  D-glyceraldehyde 3-phosphate = dihydroxyacetone phosphate [RHEA:18585]
